Purine and Pyrimidine Biosynthesis in Nostoc punctiforme PCC 73102 ATCC 29133 PCC 73102
Subsystem of EMBL GEMs Nostoc punctiforme PCC 73102 ATCC 29133 PCC 73102, a genome-scale metabolic model of Nostoc punctiforme PCC 73102 ATCC 29133 PCC 73102. It holds 23 reactions and 25 genes.
The model file names no subsystems; reactions are grouped by the subsystem or pathway that their identifiers have in BiGG, VMH, KEGG or MetaCyc, so a group may be only a fragment of its pathway.

1. Adenylosuccinate synthase, EC 6.3.4.4
   L-Aspartate + GTP + IMP -> N6-(1,2-Dicarboxyethyl)-AMP + GDP + 2 H+ + Phosphate  (cytosol)
   Genes: WP_012407391.1

2. Adenylsuccinate lyase, EC 4.3.2.2
   N6-(1,2-Dicarboxyethyl)-AMP <-> AMP + Fumarate  (cytosol)
   Genes: WP_012409063.1

3. Adenylosuccinate lyase, EC 4.3.2.2
   (S)-2-[5-Amino-1-(5-phospho-D-ribosyl)imidazole-4-carboxamido]succinate <-> 5-Amino-1-(5-Phospho-D-ribosyl)imidazole-4-carboxamide + Fumarate  (cytosol)
   Genes: WP_012409063.1

4. Phosphoribosylaminoimidazolecarboxamide formyltransferase, EC 2.1.2.3
   10-Formyltetrahydrofolate + 5-Amino-1-(5-Phospho-D-ribosyl)imidazole-4-carboxamide <-> 5-Formamido-1-(5-phospho-D-ribosyl)imidazole-4-carboxamide + 5,6,7,8-Tetrahydrofolate  (cytosol)
   Genes: WP_012412528.1

5. IMP cyclohydrolase, EC 3.5.4.10
   H2O + IMP <-> 5-Formamido-1-(5-phospho-D-ribosyl)imidazole-4-carboxamide  (cytosol)
   Genes: WP_012412528.1

6. Phosphoribosylglycinamide formyltransferase, EC 2.1.2.2
   10-Formyltetrahydrofolate + N1-(5-Phospho-D-ribosyl)glycinamide <-> N2-Formyl-N1-(5-phospho-D-ribosyl)glycinamide + H+ + 5,6,7,8-Tetrahydrofolate  (cytosol)
   Genes: WP_012409334.1 or WP_012409693.1

7. Phosphoribosylformylglycinamidine synthase, EC 6.3.5.3
   ATP + N2-Formyl-N1-(5-phospho-D-ribosyl)glycinamide + L-Glutamine + H2O -> ADP + 2-(Formamido)-N1-(5-phospho-D-ribosyl)acetamidine + L-Glutamate + H+ + Phosphate  (cytosol)
   Genes: WP_012407639.1 or WP_012412777.1

8. Phosphoribosylaminoimidazole synthase, EC 6.3.3.1
   ATP + 2-(Formamido)-N1-(5-phospho-D-ribosyl)acetamidine -> ADP + 5-amino-1-(5-phospho-D-ribosyl)imidazole + 2 H+ + Phosphate  (cytosol)

9. Phosphoribosylaminoimidazole carboxylase, EC 6.3.4.18
   5-amino-1-(5-phospho-D-ribosyl)imidazole + ATP + Bicarbonate -> 5-phosphoribosyl-5-carboxyaminoimidazole + ADP + H+ + Phosphate  (cytosol)
   Genes: WP_012412070.1

10. Phosphoribosylaminoimidazole carboxylase (mutase rxn), EC 5.4.99.18
   5-amino-1-(5-phospho-D-ribosyl)imidazole-4-carboxylate <-> 5-phosphoribosyl-5-carboxyaminoimidazole  (cytosol)
   Genes: WP_012412070.1

11. Aspartate carbamoyltransferase, EC 2.1.3.2
   L-Aspartate + Carbamoyl phosphate -> N-Carbamoyl-L-aspartate + H+ + Phosphate  (cytosol)
   Genes: WP_012408103.1 or WP_041566425.1

12. Dihydroorotase, EC 3.5.2.3
   (S)-Dihydroorotate + H2O <-> N-Carbamoyl-L-aspartate + H+  (cytosol)
   Genes: WP_012408103.1 or WP_012411620.1 or WP_012412278.1

13. CTP synthase (glutamine), EC 6.3.4.2
   ATP + L-Glutamine + H2O + UTP -> ADP + CTP + L-Glutamate + 2 H+ + Phosphate  (cytosol)
   Genes: WP_012412264.1

14. Dihydoorotic acid dehydrogenase  irreversible, EC 1.3.99.11
   (S)-Dihydroorotate + O2 -> Hydrogen peroxide + Orotate  (cytosol)
   Genes: WP_012407672.1

15. Orotate phosphoribosyltransferase, EC 2.4.2.10
   Orotidine 5'-phosphate + Diphosphate <-> Orotate + 5-Phospho-alpha-D-ribose 1-diphosphate  (cytosol)
   Genes: WP_012409945.1 or WP_012410807.1

16. Glutamine phosphoribosyldiphosphate amidotransferase, EC 2.4.2.14
   L-Glutamine + H2O + 5-Phospho-alpha-D-ribose 1-diphosphate -> L-Glutamate + Diphosphate + 5-Phospho-beta-D-ribosylamine  (cytosol)
   Genes: WP_012407640.1

17. Phosphoribosylglycinamide synthase, EC 6.3.4.13
   ATP + Glycine + 5-Phospho-beta-D-ribosylamine <-> ADP + N1-(5-Phospho-D-ribosyl)glycinamide + H+ + Phosphate  (cytosol)
   Genes: WP_012408993.1

18. GAR transformylase-T, EC 2.1.2.-
   ATP + Formate + N1-(5-Phospho-D-ribosyl)glycinamide -> ADP + N2-Formyl-N1-(5-phospho-D-ribosyl)glycinamide + H+ + Phosphate  (cytosol)
   Genes: WP_012409334.1

19. IMP dehydrogenase, EC 1.1.1.205
   H2O + IMP + NAD+ -> H+ + NADH + Xanthosine 5'-phosphate  (cytosol)
   Genes: WP_012407096.1 or WP_012408607.1 or WP_012411837.1 or WP_012412035.1

20. GMP synthase, EC 6.3.5.2
   ATP + Ammonium + Xanthosine 5'-phosphate -> AMP + GMP + 2 H+ + Diphosphate  (cytosol)
   Genes: WP_012407487.1

21. GMP synthase, EC 6.3.5.2
   ATP + L-Glutamine + H2O + Xanthosine 5'-phosphate -> AMP + L-Glutamate + GMP + 2 H+ + Diphosphate  (cytosol)
   Genes: WP_012407487.1

22. Orotidine-5'-phosphate decarboxylase, EC 4.1.1.23
   H+ + Orotidine 5'-phosphate -> CO2 + UMP  (cytosol)
   Genes: WP_012409945.1 or WP_012410223.1

23. Phosphoribosylaminoimidazolesuccinocarboxamide synthase, EC 6.3.2.6
   5-amino-1-(5-phospho-D-ribosyl)imidazole-4-carboxylate + L-Aspartate + ATP -> (S)-2-[5-Amino-1-(5-phospho-D-ribosyl)imidazole-4-carboxamido]succinate + ADP + H+ + Phosphate  (cytosol)
   Genes: WP_012409449.1

Genes: WP_012409063.1, WP_012407391.1, WP_012412528.1, WP_012412070.1, WP_012408103.1, WP_041566425.1, WP_012412264.1, WP_012407672.1, WP_012411620.1, WP_012412278.1, WP_012409334.1, WP_012409693.1, WP_012407640.1, WP_012407487.1, WP_012407096.1, WP_012408607.1, WP_012411837.1, WP_012412035.1, WP_012409945.1, WP_012410223.1, WP_012410807.1, WP_012408993.1, WP_012409449.1, WP_012407639.1, WP_012412777.1